Organism: Calidris pygmaea. Proteins placed by automatic annotation (unreviewed entries).

Sub-pathway: CTP from UDP
Step 2 of 2: CTP synthase (glutamine hydrolyzing) (EC 6.3.4.2). Genes: ENSCPGG00000001741.1 (A0A8C3J301), ENSCPGG00000004349.1 (A0A8C3JF58)
  UTP + L-glutamine + ATP + H2O = CTP + L-glutamate + ADP + phosphate + 2 H(+) [RHEA:26426]

Pathway: CTP biosynthesis via de novo pathway (pyrimidine metabolism) in Calidris pygmaea.
